L-threonine biosynthesis in Streptomyces griseoaurantiacus

Class: Amino-acid biosynthesis. Proteins placed by automatic annotation (unreviewed entries).

Sub-pathway: L-threonine from L-aspartate
Step 1 of 5: aspartate kinase (EC 2.7.2.4). Genes: OHN36_14875 (A0A1G7R932)
  L-aspartate + ATP = 4-phospho-L-aspartate + ADP [RHEA:23776]
